Fatty acids biosynthesis in Simkania negevensis Z

Genome GCF_000237205.1 (Chlamydiota); 10 of 15 orthologous groups present.

- AccA, Acetyl-CoA carboxylase alpha subunit (COG0825; EC 6.4.1.2): SNE_RS04435 (WP_013943145.1, 323 aa)
  hydrogencarbonate + acetyl-CoA + ATP = malonyl-CoA + ADP + phosphate + H(+)
- AccB, Biotin carboxyl carrier protein (COG0511): SNE_RS05035 (WP_013943275.1, 261 aa), SNE_RS08950 (WP_013944087.1, 157 aa)
- AccD, Acetyl-CoA carboxylase beta subunit (COG0777; EC 6.4.1.2): SNE_RS02700 (WP_013942782.1, 325 aa)
  hydrogencarbonate + acetyl-CoA + ATP = malonyl-CoA + ADP + phosphate + H(+)
- FabD, Malonyl CoA-acyl carrier protein transacylase (COG0331; EC 2.3.1.39): SNE_RS04535 (WP_013943167.1, 317 aa)
  holo-[ACP] + malonyl-CoA = malonyl-[ACP] + CoA
- FabH, 3-oxoacyl-[acyl-carrier-protein] synthase III (COG0332; EC 2.3.1.41;EC 2.3.1.180): SNE_RS04530 (WP_013943166.1, 331 aa)
  a fatty acyl-[ACP] + malonyl-[ACP] + H(+) = a 3-oxoacyl-[ACP] + holo-[ACP] + CO2; malonyl-[ACP] + acetyl-CoA + H(+) = 3-oxobutanoyl-[ACP] + CO2 + CoA
- FabG, 3-oxoacyl-[acyl-carrier-protein] reductase (COG1028; EC 1.1.1.100): SNE_RS04350 (WP_013943127.1, 285 aa), SNE_RS04540 (WP_013943168.1, 252 aa), SNE_RS05380 (WP_013943350.1, 247 aa), SNE_RS12055 (WP_148258905.1, 270 aa)
  a (3R)-hydroxyacyl-[ACP] + NADP(+) = a 3-oxoacyl-[ACP] + NADPH + H(+)
- FabA, 3-hydroxymyristoyl/3-hydroxydecanoyl-[acyl carrier protein] dehydratase (COG0764; EC 4.2.1.59): SNE_RS10860 (WP_013944483.1, 155 aa)
  a (3R)-hydroxyacyl-[ACP] = a (2E)-enoyl-[ACP] + H2O
- FabI, Enoyl-[acyl-carrier-protein] reductase (COG0623; EC 1.3.1.9): SNE_RS05850 (WP_041418840.1, 309 aa)
  a 2,3-saturated acyl-[ACP] + NAD(+) = a (2E)-enoyl-[ACP] + NADH + H(+)
- FabB, 3-oxoacyl-[acyl-carrier-protein] synthase (COG0304; EC 2.3.1.41): SNE_RS08750 (WP_013944050.1, 418 aa)
  a fatty acyl-[ACP] + malonyl-[ACP] + H(+) = a 3-oxoacyl-[ACP] + holo-[ACP] + CO2
- AcpP, Acyl carrier protein (COG0236): SNE_RS04545 (WP_013943169.1, 77 aa), SNE_RS08730 (WP_013944044.1, 905 aa), SNE_RS12070 (WP_013942349.1, 907 aa)
Not found in this genome: AccC (COG0439), PaaJ (COG0183), FadB (COG1250), CaiD (COG1024), CaiA (COG1960)
